Protein modification > phosphorylation > TKL protein kinase superfamily > receptor-like protein kinase (RLCK-II)
Lactuca sativa, MapMan bin assignment (PLAZA 5.0)

Identifier: 18.4.1.33
Parent bin: Protein modification > phosphorylation > TKL protein kinase superfamily

Genes assigned to this bin (1):
- Lsat_1_v5_gn_9_39001
